Heme biosynthesis in Piscinibacter XHJ-5

Genome GCF_029855045.1 (Betaproteobacteria); 12 of 14 orthologous groups present.

- GlnS, Glutamyl-tRNA synthetase (COG0008; EC 6.1.1.17): P7V53_RS08050 (WP_280154967.1, 686 aa), P7V53_RS09350 (WP_280155214.1, 463 aa), P7V53_RS26230 (WP_280152428.1, 305 aa)
  tRNA(Glu) + L-glutamate + ATP = L-glutamyl-tRNA(Glu) + AMP + diphosphate
- HemA, Glutamyl-tRNA reductase (COG0373; EC 1.2.1.70): P7V53_RS28390 (WP_280152841.1, 431 aa)
  (S)-4-amino-5-oxopentanoate + tRNA(Glu) + NADP(+) = L-glutamyl-tRNA(Glu) + NADPH + H(+)
- HemL, Glutamate-1-semialdehyde aminotransferase (COG0001; EC 5.4.3.8): P7V53_RS00135 (WP_280153448.1, 495 aa), P7V53_RS05695 (WP_280154512.1, 428 aa)
  (S)-4-amino-5-oxopentanoate = 5-aminolevulinate
- HemB, Delta-aminolevulinic acid dehydratase (porphobilinogen synthase) (COG0113; EC 4.2.1.24): P7V53_RS29290 (WP_280153006.1, 333 aa)
  2 5-aminolevulinate = porphobilinogen + 2 H2O + H(+)
- HemC, Porphobilinogen deaminase (COG0181; EC 2.5.1.61): P7V53_RS24600 (WP_280152123.1, 315 aa)
  4 porphobilinogen + H2O = hydroxymethylbilane + 4 NH4(+)
- HemD, Uroporphyrinogen-III synthase (COG1587; EC 4.2.1.75): P7V53_RS24595 (WP_280152122.1, 252 aa)
  hydroxymethylbilane = uroporphyrinogen III + H2O
- HemE, Uroporphyrinogen-III decarboxylase (COG0407; EC 4.1.1.37): P7V53_RS01435 (WP_280153699.1, 356 aa)
  uroporphyrinogen III + 4 H(+) = coproporphyrinogen III + 4 CO2
- HemF, Coproporphyrinogen III oxidase, oxygen-dependent (COG0408; EC 1.3.3.3): P7V53_RS08105 (WP_280154977.1, 322 aa)
  coproporphyrinogen III + O2 + 2 H(+) = protoporphyrinogen IX + 2 CO2 + 2 H2O
- HemN, Coproporphyrinogen III oxidase, SAM-dependent (COG0635; EC 1.3.98.3): P7V53_RS13700 (WP_280156023.1, 476 aa), P7V53_RS20040 (WP_280156563.1, 406 aa)
  coproporphyrinogen III + 2 S-adenosyl-L-methionine = protoporphyrinogen IX + 2 5'-deoxyadenosine + 2 L-methionine + 2 CO2
- HemY, Protoporphyrinogen IX oxidase (COG1232; EC 1.3.3.4): P7V53_RS29945 (WP_280153122.1, 532 aa)
  protoporphyrinogen IX + 3 O2 = protoporphyrin IX + 3 H2O2
- HemJ, Protoporphyrinogen oxidase HemJ (COG1981; EC 1.3.99.-): P7V53_RS29280 (WP_280153004.1, 139 aa)
- HemH, Protoheme ferro-lyase (ferrochelatase) (COG0276; EC 4.99.1.1): P7V53_RS16220 (WP_280150424.1, 365 aa)
Not found in this genome: FldA (COG0716), CysG2 (COG1648)
